L-kynurenine degradation in Thamnocephalis sphaerospora

Class: Amino-acid degradation. Proteins placed by automatic annotation (unreviewed entries).

Sub-pathway: L-alanine and anthranilate from L-kynurenine
Step 1 of 1: kynureninase (EC 3.7.1.3). Genes: BNA5 (THASP1DRAFT_29712, A0A4P9XQZ4)
  3-hydroxy-L-kynurenine + H2O = 3-hydroxyanthranilate + L-alanine + H(+) [RHEA:25143]
  L-kynurenine + H2O = anthranilate + L-alanine + H(+) [RHEA:16813]
